Estrogen biosynthesis in Labrus bergylta

Class: Steroid biosynthesis. Proteins placed by automatic annotation (unreviewed entries).

Member: 17beta-estradiol 17-dehydrogenase (EC 1.1.1.62). Genes: ENSLBEG00000003651.1 (A0A3Q3EBC7)
  17beta-estradiol + NADP(+) = estrone + NADPH + H(+) [RHEA:24616]
  17beta-estradiol + NAD(+) = estrone + NADH + H(+) [RHEA:24612]
